Vitamin B6 metabolism in Dorea longicatena ERR2221271
Subsystem of AGORA2 Dorea longicatena ERR2221271, a genome-scale metabolic model of Dorea longicatena ERR2221271, version 2.01. It holds 11 reactions and 12 genes.

- D-Erythrose 4-phosphate + H2O + NAD+ ⇌ 4-Phospho-D-erythronate + 2 H+ + NADH in the cytosol. Erythrose 4-phosphate dehydrogenase (EC 1.2.1.72), encoded by ERR2221271.contigs.RAST.CDS.2796 or ERR2221271.contigs.RAST.CDS.146 or ERR2221271.contigs.RAST.CDS.147. MetaNetX MNXR1822.
- Glyceraldehyde 3-phosphate + L-glutamine + D-ribulose 5-phosphate(2-) → L-glutamate + 3 H2O + H+ + phosphate + Pyridoxal 5-phosphate in the cytosol. Pyridoxine biosynthesis glutamine amidotransferase (EC 2.4.2.-), encoded by ERR2221271.contigs.RAST.CDS.2354 or ERR2221271.contigs.RAST.CDS.2353. MetaNetX MNXR79873.
- L-glutamate + 2-Oxo-3-hydroxy-4-phosphobutanoate ⇌ 2-Oxoglutarate + O-Phospho-4-hydroxy-L-threonine in the cytosol. O-Phospho-4-hydroxy-L-threonine:2-oxoglutarate aminotransferase (EC 2.6.1.52), encoded by ERR2221271.contigs.RAST.CDS.1651. MetaNetX MNXR32039.
- H2O + O-Phospho-4-hydroxy-L-threonine → 4-Hydroxy-L-threonine + phosphate in the cytosol. 4-Hydroxy-L-threonine synthase (EC 4.2.3.1), encoded by ERR2221271.contigs.RAST.CDS.2059. MetaNetX MNXR239.
- NAD+ + O-Phospho-4-hydroxy-L-threonine ⇌ 2-Amino-3-oxo-4-phosphonooxybutyrate + H+ + NADH in the cytosol. NAD-dependent threonine 4-phosphate dehydrogenase (EC 1.1.1.262), encoded by ERR2221271.contigs.RAST.CDS.128 or ERR2221271.contigs.RAST.CDS.2155. MetaNetX MNXR85368.
- ATP + Pyridoxamine → ADP + H+ + Pyridoxamine 5-phosphate in the cytosol. Pyridoxamine Kinase (EC 2.7.1.35), encoded by ERR2221271.contigs.RAST.CDS.2949 or ERR2221271.contigs.RAST.CDS.1059. Rhea 25107; KEGG R02493; MetaNetX MNXR103357.
- H2O + O2 + Pyridoxamine 5-phosphate → Hydrogen peroxide + Ammonium + Pyridoxal 5-phosphate in the cytosol. Pyridoxamine 5-Phosphate Oxidase (EC 1.4.3.5), encoded by ERR2221271.contigs.RAST.CDS.1268. MetaNetX MNXR84084.
- ATP + Pyridoxal → ADP + H+ + Pyridoxal 5-phosphate in the cytosol. Pyridoxal Kinase (EC 2.7.1.35), encoded by ERR2221271.contigs.RAST.CDS.1059 or ERR2221271.contigs.RAST.CDS.2949. Rhea 10227; KEGG R00174; MetaNetX MNXR103361.
- ATP + Pyridoxine → ADP + H+ + Pyridoxine 5-phosphate in the cytosol. Pyridoxine Kinase (EC 2.7.1.35), encoded by ERR2221271.contigs.RAST.CDS.2949 or ERR2221271.contigs.RAST.CDS.1059. Rhea 25111; KEGG R01909; MetaNetX MNXR103362.
- O2 + Pyridoxine 5-phosphate → Hydrogen peroxide + Pyridoxal 5-phosphate in the cytosol. Pyridoxine 5-Phosphate Oxidase (EC 1.4.3.5), encoded by ERR2221271.contigs.RAST.CDS.1268. MetaNetX MNXR4138.
- NAD+ + Pyridoxine 5-phosphate → H+ + NADH + Pyridoxal 5-phosphate in the cytosol. pyridoxine 5-phosphate oxidase (anaerboic (EC 1.4.3.5), no gene assigned.

Genes: ERR2221271.contigs.RAST.CDS.2059, ERR2221271.contigs.RAST.CDS.2796, ERR2221271.contigs.RAST.CDS.146, ERR2221271.contigs.RAST.CDS.147, ERR2221271.contigs.RAST.CDS.1651, ERR2221271.contigs.RAST.CDS.1268, ERR2221271.contigs.RAST.CDS.128, ERR2221271.contigs.RAST.CDS.2155, ERR2221271.contigs.RAST.CDS.2354, ERR2221271.contigs.RAST.CDS.2353, ERR2221271.contigs.RAST.CDS.2949, ERR2221271.contigs.RAST.CDS.1059